Lipoic acid metabolism - Comamonas sp. B21-038
KEGG pathway comb00785
Organism: Comamonas sp. B21-038 (Prokaryotes > Bacteria > Betaproteobacteria > Comamonas)
Derived from the reference map by orthology, which does not show that the pathway is active here.
Only part of this genome's gene assignments is listed here.
Class: Metabolism > Metabolism of cofactors and vitamins

Pyruvate oxidation, pyruvate => acetyl-CoA (module M00307, complete in this genome)
Step 1: Pyruvate + Thiamin diphosphate => 2-(alpha-Hydroxyethyl)thiamine diphosphate. Pyruvate + Thiamin diphosphate <=> 2-(alpha-Hydroxyethyl)thiamine diphosphate + CO2 (R00014, EC 1.2.4.1). Catalysed by pyruvate dehydrogenase E1 component: aceE (MJ205_08070), mdeB (MJ205_23065).
Step 2: 2-(alpha-Hydroxyethyl)thiamine diphosphate + Enzyme N6-(lipoyl)lysine <=> [Dihydrolipoyllysine-residue acetyltransferase] S-acetyldihydrolipoyllysine + Thiamin diphosphate (R03270, EC 1.2.4.1). Catalysed by pyruvate dehydrogenase E1 component: aceE, mdeB.
Step 3: [Dihydrolipoyllysine-residue acetyltransferase] S-acetyldihydrolipoyllysine => Acetyl-CoA + Enzyme N6-(dihydrolipoyl)lysine. Acetyl-CoA + Enzyme N6-(dihydrolipoyl)lysine <=> CoA + [Dihydrolipoyllysine-residue acetyltransferase] S-acetyldihydrolipoyllysine (R02569, EC 2.3.1.12). Catalysed by pyruvate dehydrogenase E2 component (dihydrolipoyllysine-residue acetyltransferase): aceF (MJ205_08075).
  Alternative to steps 1-3: Pyruvate => Acetyl-CoA. Pyruvate + CoA + NAD+ <=> Acetyl-CoA + CO2 + NADH + H+ (R00209, EC 1.2.1.104). Catalysed by pyruvate dehydrogenase E1 component: aceE, mdeB; dihydrolipoyl dehydrogenase: lpdA (MJ205_08080), lpdA (MJ205_09105); pyruvate dehydrogenase E2 component (dihydrolipoyllysine-residue acetyltransferase): aceF.
Step 4: Enzyme N6-(dihydrolipoyl)lysine <=> Enzyme N6-(lipoyl)lysine. Enzyme N6-(dihydrolipoyl)lysine + NAD+ <=> Enzyme N6-(lipoyl)lysine + NADH + H+ (R07618, EC 1.8.1.4). Catalysed by dihydrolipoyl dehydrogenase: lpdA.

Lipoic acid biosynthesis, plants and bacteria, octanoyl-ACP => dihydrolipoyl-E2/H (module M00881, complete in this genome)
Step 1: Octanoyl-[acp] => [Lipoyl-carrier protein E2]-N6-octanoyl-L-lysine. Octanoyl-[acp] + Lipoyl-carrier protein E2 <=> [Lipoyl-carrier protein E2]-N6-octanoyl-L-lysine + Acyl-carrier protein (R12427, EC 2.3.1.181). Catalysed by lipoyl(octanoyl) transferase: lipB (MJ205_21655).
Step 2: [Lipoyl-carrier protein E2]-N6-octanoyl-L-lysine => Enzyme N6-(dihydrolipoyl)lysine. [Lipoyl-carrier protein E2]-N6-octanoyl-L-lysine + [Fe-S] cluster scaffold protein carrying a [4Fe-4S]2+ cluster + 2 S-Adenosyl-L-methionine + 2 Reduced [2Fe-2S] ferredoxin + 8 H+ <=> Enzyme N6-(dihydrolipoyl)lysine + [Fe-S] cluster scaffold protein + 2 Hydrogen sulfide + 4 Fe2+ + 2 L-Methionine + 2 5'-Deoxyadenosine + 2 Oxidized [2Fe-2S] ferredoxin (R12423, EC 2.8.1.8). Catalysed by lipoyl synthase: lipA (MJ205_21650).
Step 3: From the substrate of step 1: Octanoyl-[acp] => [Glycine cleavage system H]-N6-octanoyl-L-lysine. Octanoyl-[acp] + Glycine cleavage system H <=> [Glycine cleavage system H]-N6-octanoyl-L-lysine + Acyl-carrier protein (R12428, EC 2.3.1.181). Catalysed by lipoyl(octanoyl) transferase: lipB.
Step 4: [Glycine cleavage system H]-N6-octanoyl-L-lysine => Dihydrolipoylprotein. [Glycine cleavage system H]-N6-octanoyl-L-lysine + [Fe-S] cluster scaffold protein carrying a [4Fe-4S]2+ cluster + 2 S-Adenosyl-L-methionine + 2 Reduced [2Fe-2S] ferredoxin + 8 H+ <=> Dihydrolipoylprotein + [Fe-S] cluster scaffold protein + 2 Hydrogen sulfide + 4 Fe2+ + 2 L-Methionine + 2 5'-Deoxyadenosine + 2 Oxidized [2Fe-2S] ferredoxin (R12424, EC 2.8.1.8). Catalysed by lipoyl synthase: lipA.

Glycine cleavage system (module M00621, complete in this genome)
Step 1: Glycine + Lipoylprotein <=> [Protein]-S8-aminomethyldihydrolipoyllysine + CO2 (R03425, EC 1.4.4.2). Catalysed by glycine cleavage system P protein (glycine dehydrogenase): gcvP (MJ205_06165).
Step 2: [Protein]-S8-aminomethyldihydrolipoyllysine + Tetrahydrofolate <=> Dihydrolipoylprotein + 5,10-Methylenetetrahydrofolate + Ammonia (R04125, EC 2.1.2.10). Catalysed by glycine cleavage system T protein (aminomethyltransferase): gcvT (MJ205_06175).
Step 3: Dihydrolipoylprotein <=> Lipoylprotein. Dihydrolipoylprotein + NAD+ <=> Lipoylprotein + NADH + H+ (R03815, EC 1.8.1.4). Catalysed by dihydrolipoyl dehydrogenase: lpdA.
Step 4: From the substrate of step 2: Glycine + Tetrahydrofolate => Ammonia + 5,10-Methylenetetrahydrofolate. Glycine + Tetrahydrofolate + NAD+ <=> 5,10-Methylenetetrahydrofolate + Ammonia + CO2 + NADH + H+ (R01221, EC 1.4.1.27). Catalysed by glycine cleavage system P protein (glycine dehydrogenase): gcvP; dihydrolipoyl dehydrogenase: lpdA; glycine cleavage system T protein (aminomethyltransferase): gcvT; glycine cleavage system H protein: gcvH (MJ205_06170).

Further reactions
  [Dihydrolipoyllysine-residue succinyltransferase] S-glutaryldihydrolipoyllysine => Enzyme N6-(dihydrolipoyl)lysine + Glutaryl-CoA. Glutaryl-CoA + Enzyme N6-(dihydrolipoyl)lysine <=> CoA + [Dihydrolipoyllysine-residue succinyltransferase] S-glutaryldihydrolipoyllysine (R02571, EC 2.3.1.61). Catalysed by 2-oxoglutarate dehydrogenase E2 component (dihydrolipoamide succinyltransferase): odhB (MJ205_09115).
  [Dihydrolipoyllysine-residue succinyltransferase] S-succinyldihydrolipoyllysine => Succinyl-CoA + Enzyme N6-(dihydrolipoyl)lysine. Succinyl-CoA + Enzyme N6-(dihydrolipoyl)lysine <=> CoA + [Dihydrolipoyllysine-residue succinyltransferase] S-succinyldihydrolipoyllysine (R02570, EC 2.3.1.61). Catalysed by 2-oxoglutarate dehydrogenase E2 component (dihydrolipoamide succinyltransferase): odhB.

Modules complete in this genome
  Glycine cleavage system (M00621)
  Pyruvate oxidation, pyruvate => acetyl-CoA (M00307)
  Lipoic acid biosynthesis, plants and bacteria, octanoyl-ACP => dihydrolipoyl-E2/H (M00881)
